Organism: Dyadobacter sediminis. Proteins placed by automatic annotation (unreviewed entries).

Sub-pathway: L-valine from pyruvate
Step 1 of 4: acetolactate synthase (EC 2.2.1.6). Genes: ilvN (FEM55_21075, A0A5R9K806), ilvB (FEM55_21080, A0A5R9K841)
  2 pyruvate + H(+) = (2S)-2-acetolactate + CO2 [RHEA:25249]
Step 3 of 4: dihydroxy-acid dehydratase (EC 4.2.1.9). Genes: ilvD (FEM55_21085, A0A5R9K7Z3)
  (2R,3R)-2,3-dihydroxy-3-methylpentanoate = (S)-3-methyl-2-oxopentanoate + H2O [RHEA:27694]
  (2R)-2,3-dihydroxy-3-methylbutanoate = 3-methyl-2-oxobutanoate + H2O [RHEA:24809]
Step 4 of 4: branched-chain-amino-acid transaminase (EC 2.6.1.42). Genes: FEM55_24300 (A0A5R9K553)
  L-valine + 2-oxoglutarate = 3-methyl-2-oxobutanoate + L-glutamate [RHEA:24813]
  L-leucine + 2-oxoglutarate = 4-methyl-2-oxopentanoate + L-glutamate [RHEA:18321]
  L-isoleucine + 2-oxoglutarate = (S)-3-methyl-2-oxopentanoate + L-glutamate [RHEA:24801]

Not placed at a step:
Other members. Genes: ilvC (FEM55_21070, A0A5R9K872)

Pathway: L-valine biosynthesis (amino-acid biosynthesis) in Dyadobacter sediminis.
